# RNA degradation - Allobaculum mucilyticum
KEGG pathway amuo03018
Organism: Allobaculum mucilyticum (Prokaryotes > Bacteria > other Bacillota > Allobaculum)
Genes are placed on KEGG's reference pathway by orthology. The organism may not use every step.
Class: Genetic Information Processing > Folding, sorting and degradation

Genes:
eno (KWG62_03970): phosphopyruvate hydratase [K01689; EC 4.2.1.11]
pnp (KWG62_01020): polyribonucleotide nucleotidyltransferase [K00962; EC 2.7.7.8]
rnr (KWG62_11610): ribonuclease R [K12573; EC 3.1.13.1]
recQ (KWG62_04195): DNA helicase RecQ [K03654; EC 5.6.2.4]
rny (KWG62_10850): ribonuclease Y [K18682; EC 3.1.-.-]
KWG62_08420: ribonuclease J [K12574; EC 3.1.-.-]
KWG62_10860: ribonuclease J [K12574; EC 3.1.-.-]
pfkA (KWG62_08975): 6-phosphofructokinase [K00850; EC 2.7.1.11]
dnaK (KWG62_05735): molecular chaperone DnaK [K04043]
ppk1 (KWG62_01270): polyphosphate kinase 1 [K00937; EC 2.7.4.1]
